# Teichoic acid biosynthesis - Deinococcus sonorensis
KEGG pathway dsc00552
Organism: Deinococcus sonorensis (Prokaryotes > Bacteria > Deinococcota > Deinococcus)
The steps and any description are KEGG's general ones. This genome's genes are matched to them by orthology.
Only part of this genome's gene assignments is listed here.
Class: Metabolism > Glycan biosynthesis and metabolism

Teichoic acids (TAs) are a class of cell surface glycopolymers found in the cell wall of Gram-positive bacteria. They are anionic polymers consisting of glycerol phosphate (GroP) or ribitol phosphate (RboP) repeat units linked by phosphodiester bonds. There are two types of teichoic acids: wall teichoic acid (WTA), which is attached to peptidoglycan by a disaccharide linkage unit, and lipoteichoic acid (LTA), which is attached to the plasma membrane by the Glc-DAG anchor. The repat units of both WTA and LTA may further be modified by glycosyl residues and/or D-alanine esters, generating structural variations.

Reactions
* UDP-D-glucose + 1,2-Diacyl-sn-glycerol => beta-Glc-DAG. UDP-D-glucose + 1,2-Diacyl-sn-glycerol <=> UDP + beta-Glc-DAG (R12898, EC 2.4.1.315). Catalysed by processive 1,2-diacylglycerol beta-glucosyltransferase: ABOD76_10935.
* UDP-D-glucose + beta-Glc-DAG => Glc2-DAG. UDP-D-glucose + beta-Glc-DAG <=> UDP + Glc2-DAG (R12899, EC 2.4.1.315). Catalysed by processive 1,2-diacylglycerol beta-glucosyltransferase: ABOD76_10935.

Other genes on the map
* ABOD76_10960: LCP family protein [K01005; EC 2.7.8.-]
